Organism: Rattus norvegicus (translated from human by orthology)

Regulation collected from pathway and interaction resources:
1. Binding partners, no direction known: Pomp [BioGRID, HPRD, Lit-BM-17; PMID 12060596]

Target: Kcna10
Identifier: D3ZRW4